Organism: Hujiaoplasma nucleasis zrk29, genome GCF_013745115.1 (Mycoplasmota); 3 of 5 orthologous groups of one pathway present.

- DeoD, Purine-nucleoside phosphorylase (COG0813; EC 2.4.2.1): HF295_RS01670 (WP_312032114.1, 235 aa)
  (1) a purine D-ribonucleoside + phosphate = a purine nucleobase + alpha-D-ribose 1-phosphate. (2) a purine 2'-deoxy-D-ribonucleoside + phosphate = a purine nucleobase + 2-deoxy-alpha-D-ribose 1-phosphate
- Apt, Adenine/guanine phosphoribosyltransferases (COG0503; EC 2.4.2.7): HF295_RS01405 (WP_312032062.1, 170 aa)
  AMP + diphosphate = 5-phospho-alpha-D-ribose 1-diphosphate + adenine
- HptA, Hypoxanthine-guanine phosphoribosyltransferase (COG0634; EC 2.4.2.8): HF295_RS08200 (WP_312031691.1, 181 aa)
  IMP + diphosphate = hypoxanthine + 5-phospho-alpha-D-ribose 1-diphosphate
Not found in this genome: XapA (COG0005), Hpt1 (COG2236)

Pathway or system: Purine salvage.
